Arginine biosynthesis - Porphyromonas sp. oral taxon 275
KEGG pathway porp00220
Organism: Porphyromonas sp. oral taxon 275 (Prokaryotes > Bacteria > Bacteroidota > Porphyromonas)
The steps and any description are KEGG's general ones. This genome's genes are matched to them by orthology.
Class: Metabolism > Amino acid metabolism

Reactions:
  Ammonia => L-Glutamine. ATP + L-Glutamate + Ammonia <=> ADP + Orthophosphate + L-Glutamine (R00253, EC 6.3.1.2). Catalysed by glutamine synthetase: J4862_05550.
  L-Glutamine => Carbamoyl phosphate. 2 ATP + L-Glutamine + HCO3- + H2O <=> 2 ADP + Orthophosphate + L-Glutamate + Carbamoyl phosphate (R00575, EC 6.3.5.5). Catalysed by carbamoyl-phosphate synthase large subunit: carB (J4862_03465); carbamoyl-phosphate synthase small subunit: carA (J4862_03470).
  L-Glutamate <=> Ammonia. L-Glutamate + NADP+ + H2O <=> 2-Oxoglutarate + Ammonia + NADPH + H+ (R00248, EC 1.4.1.4). Catalysed by glutamate dehydrogenase (NADP+): gdhA (J4862_02085).
  L-Glutamine => Ammonia. L-Glutamine + H2O <=> L-Glutamate + Ammonia (R00256, EC 6.3.5.5). Catalysed by carbamoyl-phosphate synthase large subunit: carB; carbamoyl-phosphate synthase small subunit: carA.
